A KEGG organism pathway
Organism: Anaerobutyricum hallii (Prokaryotes > Bacteria > Clostridia > Anaerobutyricum)
Genes are placed on KEGG's reference pathway by orthology. The organism may not use every step.

[Genes]
EHLA_2849: HhH-GPD superfamily base excision DNA repair protein [K03660; EC 3.2.2.-, 4.2.99.18]
EHLA_2498: DNA-(apurinic or apyrimidinic site) lyase [K10773; EC 3.2.2.-, 4.2.99.18]
EHLA_0281: uracil-DNA glycosylase [K03648; EC 3.2.2.27]
EHLA_0183: HhH-GPD superfamily base excision DNA repair protein [K03575; EC 3.2.2.31]
EHLA_0139: AP endonuclease 1 [K01142; EC 3.1.11.2]
EHLA_0267: deoxyribonuclease IV (phage-T4-induced) [K01151; EC 3.1.21.2]
EHLA_1121: DNA-directed DNA polymerase [K02335; EC 2.7.7.7]
EHLA_1049: recJ: single-stranded-DNA-specific exonuclease RecJ [K07462; EC 3.1.-.-]
EHLA_2439: DNA ligase (NAD+) [K01972; EC 6.5.1.2]

This pathway is Base excision repair - Anaerobutyricum hallii.
KEGG pathway ehl03410
Class: Genetic Information Processing > Replication and repair
